ZNF407: predicted functional interactions
Reactome functional interaction network. Organism: Homo sapiens.

- ZNF407 has a predicted functional interaction (classifier score) with ZBTB49 (0.89).